A KEGG organism pathway
Organism: Tenacibaculum vairaonense (Prokaryotes > Bacteria > Bacteroidota > Tenacibaculum)
Genes are placed on KEGG's reference pathway by orthology. The organism may not use every step.
Only part of this genome's gene assignments is listed here.

## Reaction sequence 1 (genes listed for only part of it)
Step 1: L-Valine <=> 3-Methyl-2-oxobutanoic acid. L-Valine + 2-Oxoglutarate <=> 3-Methyl-2-oxobutanoic acid + L-Glutamate (R01214, EC 2.6.1.42). Catalysed by branched-chain amino acid aminotransferase: ilvE (T19A02B_3927), T19A02B_4179.
Step 2: 3-Methyl-2-oxobutanoic acid => 2-Dehydropantoate. 5,10-Methylenetetrahydrofolate + 3-Methyl-2-oxobutanoic acid + H2O <=> Tetrahydrofolate + 2-Dehydropantoate (R01226, EC 2.1.2.11). Catalysed by 3-methyl-2-oxobutanoate hydroxymethyltransferase: panB (T19A02B_2560).
Step 3: 2-Dehydropantoate <=> (R)-Pantoate. Reaction R02472.
Step 4: New starting compound: L-Aspartate => beta-Alanine. L-Aspartate <=> beta-Alanine + CO2 (R00489, EC 4.1.1.11). Catalysed by aspartate 1-decarboxylase: panD (T19A02B_2684), panD (T19A02B_3181).
Step 5: (R)-Pantoate + beta-Alanine => Pantothenate. ATP + (R)-Pantoate + beta-Alanine <=> AMP + Diphosphate + Pantothenate (R02473, EC 6.3.2.1). Catalysed by pantoate--beta-alanine ligase: panC (T19A02B_3182).

## Further reactions
  Pantetheine 4'-phosphate <=> Dephospho-CoA. ATP + Pantetheine 4'-phosphate <=> Diphosphate + Dephospho-CoA (R03035, EC 2.7.7.3). Catalysed by pantetheine-phosphate adenylyltransferase: coaD (T19A02B_1317).
  Pantothenate => D-4'-Phosphopantothenate. ATP + Pantothenate <=> ADP + D-4'-Phosphopantothenate (R03018, EC 2.7.1.33). Catalysed by type III pantothenate kinase: coaX (T19A02B_1643).
  3-Aminopropanal => beta-Alanine. 3-Aminopropanal + NAD+ + H2O <=> beta-Alanine + NADH + H+ (R00904, EC 1.2.1.3). Catalysed by aldehyde dehydrogenase (NAD+): aldH (T19A02B_2438).
  (S)-2-Acetolactate => (R)-2,3-Dihydroxy-3-methylbutanoate. (R)-2,3-Dihydroxy-3-methylbutanoate + NADP+ <=> (S)-2-Acetolactate + NADPH + H+ (R04439, EC 1.1.1.86). Catalysed by ketol-acid reductoisomerase: ilvC (T19A02B_1649).
  (R)-2,3-Dihydroxy-3-methylbutanoate => 3-Methyl-2-oxobutanoic acid. (R)-2,3-Dihydroxy-3-methylbutanoate <=> 3-Methyl-2-oxobutanoic acid + H2O (R04441, EC 4.2.1.9). Catalysed by dihydroxy-acid dehydratase: ilvD (T19A02B_1652).
  Pantetheine => Pantetheine 4'-phosphate. ATP + Pantetheine <=> ADP + Pantetheine 4'-phosphate (R02971, EC 2.7.1.33). Catalysed by type III pantothenate kinase: coaX.
  N-((R)-Pantothenoyl)-L-cysteine => (R)-4'-Phosphopantothenoyl-L-cysteine. ATP + N-((R)-Pantothenoyl)-L-cysteine <=> ADP + (R)-4'-Phosphopantothenoyl-L-cysteine (R04391, EC 2.7.1.33). Catalysed by type III pantothenate kinase: coaX.

Name of this pathway: Pantothenate and CoA biosynthesis - Tenacibaculum vairaonense
KEGG pathway tvai00770
Class: Metabolism > Metabolism of cofactors and vitamins

## Modules complete in this genome
  Coenzyme A biosynthesis, pantothenate => CoA (M00120)
